AGORA2 Eubacterium ventriosum ATCC 27560: Bile acid metabolism
Organism: Eubacterium ventriosum ATCC 27560
5 reactions and 3 genes.

reaction | equation | compartment | EC | gene rule | PMID
GCDCHOLBHSe: Glycochenodeoxycholate hydrolysis by bile salt hydrolase (EC 3.5.1.24) | glycochenodeoxycholate + H2O -> chenodeoxycholate + Glycine + H+ | extracellular space | - | 411463.4.282.peg or 411463.4.743.peg | -
GCHOLBHSe: Glycocholate hydrolysis by bile salt hydrolase (EC 3.5.1.24) | glycocholate + H2O -> Cholate + Glycine + H+ | extracellular space | - | 411463.4.282.peg or 411463.4.743.peg | -
12aHSDHe: 12-alpha hydroxysteroid dehydrogenase, NAD+ dependent, cholate specific | Cholate [extracellular space] + NAD+ [cytosol] <-> 12-Dehydrocholate [extracellular space] + H+ [cytosol] + NADH [cytosol] | several | - | 411463.4.peg.854 | -
TCDCHOLBHSe: Taurochenodeoxycholate hydrolysis by bile salt hydrolase (EC 3.5.1.24, EC 3.5.1.74) | H2O + taurochenodeoxycholate -> chenodeoxycholate + H+ + Taurine | extracellular space | - | 411463.4.282.peg or 411463.4.743.peg | -
TCHOLBHSe: Taurocholate hydrolysis by bile salt hydrolase (EC 3.5.1.24) | H2O + taurocholate -> Cholate + H+ + Taurine | extracellular space | - | 411463.4.282.peg or 411463.4.743.peg | -